Cell cycle - Caulobacter - Planktomarina temperata
KEGG pathway ptp04112
Organism: Planktomarina temperata (Prokaryotes > Bacteria > Alphaproteobacteria > Planktomarina)
Derived from the reference map by orthology, which does not show that the pathway is active here.
Class: Cellular Processes > Cell growth and death

Interactions and regulation (reference wiring, genes placed by orthology)
- dnaA induces expression of dnaB.
- RCA23_c16180 [cckA] activates RCA23_c12800 [chpT] by phosphorylation.
- RCA23_c12800 [chpT] activates ctrA by phosphorylation.
- ctrA induces expression of RCA23_c10490 [ftsQ], ftsZ, ftsA, ftsW, murG and ccrM.
- lon inhibits ccrM.
- The complex of clpP + clpX inhibits ctrA.

Genes
- lon (RCA23_c09640): ATP-dependent protease La [K01338; EC 3.4.21.53]
- clpP (RCA23_c03830): ATP-dependent Clp protease proteolytic subunit ClpP [K01358; EC 3.4.21.92]
- dnaA (RCA23_c00010): chromosomal replication initiatior protein DnaA [K02313]
- dnaB (RCA23_c13950): replicative DNA helicase DnaB [K02314; EC 5.6.2.3]
- murG (RCA23_c10440): UDP-N-acetylglucosamine--N-acetylmuramyl-(pentapeptide) pyrophosphoryl-undecaprenol N-acetylglucosamine transferase MurG [K02563; EC 2.4.1.227]
- ftsZ (RCA23_c10510): cell division protein FtsZ [K03531]
- clpX (RCA23_c03840): ATP-dependent Clp protease ATP-binding subunit ClpX [K03544]
- ftsW (RCA23_c10430): cell division protein FtsW [K03588; EC 2.4.99.28]
- RCA23_c10490: putative cell division protein FtsQ [K03589]
- ftsA (RCA23_c10500): cell division protein FtsA [K03590]
- rseP (RCA23_c15220): RIP metalloprotease RseP [K11749; EC 3.4.24.-]
- ccrM (RCA23_c00470): modification methylase CcrM [K13581; EC 2.1.1.72]
- ctrA (RCA23_c15310): cell cycle transcriptional regulator [K13584]
- RCA23_c16180: sensor transduction histidine kianse [K13587; EC 2.7.13.3]
- RCA23_c12800: hypothetical protein [K13588]
